EMBL GEMs Oceanobacillus rekensis PT 11: Vitamins and Cofactor Biosynthesis
Organism: Oceanobacillus rekensis PT 11
5 reactions and 3 genes.
The model file names no subsystems; reactions are grouped by the subsystem or pathway that their identifiers have in BiGG, VMH, KEGG or MetaCyc, so a group may be only a fragment of its pathway.

- CoA + H2O -> 2 H+ + Pantetheine 4'-phosphate + Adenosine 3',5'-bisphosphate in the cytosol. Acyl Carrier Protein Synthase (EC 3.6.1.-), encoded by WP_087974074.1.
- 4-Amino-5-hydroxymethyl-2-methylpyrimidine + CTP -> 4-Amino-2-methyl-5-phosphomethylpyrimidine + CDP + H+ in the cytosol. Hydroxymethylpyrimidine kinase (CTP), encoded by WP_087974550.1.
- 4-Amino-5-hydroxymethyl-2-methylpyrimidine + UTP -> 4-Amino-2-methyl-5-phosphomethylpyrimidine + H+ + UDP in the cytosol. Hydroxymethylpyrimidine kinase (UTP), encoded by WP_087974550.1.
- 4-Amino-5-hydroxymethyl-2-methylpyrimidine + GTP -> 4-Amino-2-methyl-5-phosphomethylpyrimidine + GDP + H+ in the cytosol. Hydroxymethylpyrimidine kinase (GTP), encoded by WP_087974550.1.
- D-4'-Phosphopantothenate + CTP + L-Cysteine -> N-((R)-4-Phosphopantothenoyl)-L-cysteine + CDP + H+ + Phosphate in the cytosol. Phosphopantothenate-cysteine ligase (EC 6.3.2.5), encoded by WP_087972961.1.